Organism: Chara braunii
Source: MapMan bin assignment (PLAZA 5.0)

Genes assigned to this bin (1):
- CBR_g8315

MapMan bin: RNA biosynthesis > transcriptional regulation > NF-Y transcription factor complex > component NF-YB
Identifier: 15.5.49.2
Parent bin: RNA biosynthesis > transcriptional regulation > NF-Y transcription factor complex
